Pathway: Chloroalkane and chloroalkene degradation - Arsenophonus endosymbiont of Aphis craccivora
KEGG pathway aed00625
Organism: Arsenophonus endosymbiont of Aphis craccivora (Prokaryotes > Bacteria > Enterobacteria > Arsenophonus)
Derived from the reference map by orthology, which does not show that the pathway is active here.
Class: Metabolism > Xenobiotics biodegradation and metabolism

Reactions:
trans-3-Chloro-2-propene-1-ol => trans-3-Chloroallyl aldehyde. trans-3-Chloro-2-propene-1-ol + NAD+ <=> trans-3-Chloroallyl aldehyde + NADH + H+ (R05233, EC 1.1.1.1). Catalysed by alcohol dehydrogenase: E3U36_01885.
cis-3-Chloro-2-propene-1-ol => cis-3-Chloroallyl aldehyde. cis-3-Chloro-2-propene-1-ol + NAD+ <=> cis-3-Chloroallyl aldehyde + NADH + H+ (R05234, EC 1.1.1.1). Catalysed by alcohol dehydrogenase: E3U36_01885.
